# Base excision repair - Mollisia scopiformis
KEGG pathway psco03410
Organism: Mollisia scopiformis (Eukaryotes > Fungi > Ascomycetes > Leotiomycetes)
Projected from a reference pathway through KEGG orthologs, so not all of it need apply to this organism.
Class: Genetic Information Processing > Replication and repair

Genes:
  LY89DRAFT_776252: N-glycosylase/DNA lyase [K03660; EC 3.2.2.-, 4.2.99.18]
  LY89DRAFT_684322: DNA glycosylase [K10773; EC 3.2.2.-, 4.2.99.18]
  LY89DRAFT_605421: uracil-DNA glycosylase [K03648; EC 3.2.2.27]
  LY89DRAFT_565894: DNA glycosylase [K20813; EC 3.2.2.29]
  LY89DRAFT_696138: apurinic/apyrimidinic endonuclease-like protein [K10771; EC 3.1.11.2]
  LY89DRAFT_653805: PNK3P-domain-containing protein [K08073; EC 3.1.3.32, 2.7.1.78]
  LY89DRAFT_585461: tyrosyl-DNA phosphodiesterase [K10862; EC 3.1.4.-]
  LY89DRAFT_721198: phospholipase D/nuclease [K10862; EC 3.1.4.-]
  LY89DRAFT_707348: PARP-domain-containing protein [K28005; EC 2.4.2.30]
  LY89DRAFT_656717: HIT-like protein [K10863; EC 3.6.1.70, 3.6.1.71, 3.6.1.72]
  LY89DRAFT_710818: DNA polymerase-like protein gamma [K02332; EC 2.7.7.7]
  LY89DRAFT_740574: uncharacterized protein [K02327; EC 2.7.7.7]
  LY89DRAFT_619491: DNA polymerase-like protein subunit delta-2 [K02328]
  LY89DRAFT_790120: uncharacterized protein [K03504]
  LY89DRAFT_679938: uncharacterized protein [K03505]
  LY89DRAFT_787183: DUF1744-domain-containing protein [K02324; EC 2.7.7.7]
  LY89DRAFT_782999: uncharacterized protein [K02325; EC 2.7.7.7]
  LY89DRAFT_610518: histone-fold-containing protein [K02326; EC 2.7.7.7]
  LY89DRAFT_607274: proliferating cell nuclear antigen [K04802]
  LY89DRAFT_684333: DNA replication factor C, large subunit [K10754]
  LY89DRAFT_611996: P-loop containing nucleoside triphosphate hydrolase protein [K10755]
  LY89DRAFT_679259: P-loop containing nucleoside triphosphate hydrolase protein [K10755]
  LY89DRAFT_721343: P-loop containing nucleoside triphosphate hydrolase protein [K10756]
  LY89DRAFT_788408: P-loop containing nucleoside triphosphate hydrolase protein [K10756]
  LY89DRAFT_686547: flap endonuclease-like protein 1 [K04799; EC 3.1.-.-]
  LY89DRAFT_493340: DNA ligase [K10747; EC 6.5.1.1, 6.5.1.6, 6.5.1.7]
  LY89DRAFT_652724: putative formamidopyrimidine-DNA glycosylase [K10563; EC 3.2.2.23, 4.2.99.18]
  LY89DRAFT_688485: HhH-GPD superfamily base excision DNA repair protein [K01247; EC 3.2.2.21]
